Phospholipid biosynthesis in Candidatus Ruthia magnifica Cm Calyptogena magnifica

Genome GCF_000015105.1 (Gammaproteobacteria); 4 of 8 orthologous groups present.

- PlsC, 1-acyl-sn-glycerol-3-phosphate acyltransferase (COG0204; EC 2.3.1.51): RMAG_RS02440 (WP_011737868.1, 233 aa)
  a 1-acyl-sn-glycero-3-phosphate + an acyl-CoA = a 1,2-diacyl-sn-glycero-3-phosphate + CoA
- CdsA, CDP-diglyceride synthetase (COG0575; EC 2.7.7.41): RMAG_RS00140 (WP_011737455.1, 266 aa)
  a 1,2-diacyl-sn-glycero-3-phosphate + CTP + H(+) = a CDP-1,2-diacyl-sn-glycerol + diphosphate
- Psd, Phosphatidylserine decarboxylase (COG0688; EC 4.1.1.65): RMAG_RS01795 (WP_011737750.1, 270 aa)
  a 1,2-diacyl-sn-glycero-3-phospho-L-serine + H(+) = a 1,2-diacyl-sn-glycero-3-phosphoethanolamine + CO2
- PgsA, Phosphatidylglycerophosphate synthase (COG0558; EC 2.7.8.5): RMAG_RS00815 (WP_011737571.1, 194 aa), RMAG_RS01380 (WP_011737674.1, 188 aa)
  a CDP-1,2-diacyl-sn-glycerol + sn-glycerol 3-phosphate = a 1,2-diacyl-sn-glycero-3-phospho-(1'-sn-glycero-3'-phosphate) + CMP + H(+)
Not found in this genome: PlsB (COG2937), Cls (COG1502), PgpA (COG1267), PgpB (COG0671)
